Citrate cycle (TCA cycle) - Caulobacter henricii
KEGG pathway chq00020
Organism: Caulobacter henricii (Prokaryotes > Bacteria > Alphaproteobacteria > Caulobacter)
Derived from the reference map by orthology, which does not show that the pathway is active here.
Class: Metabolism > Carbohydrate metabolism

## Citrate cycle (TCA cycle, Krebs cycle) (module M00009, complete in this genome)
Step 1: Acetyl-CoA + Oxaloacetate <=> Citrate. Citrate + CoA <=> Acetyl-CoA + H2O + Oxaloacetate (R00351, EC 2.3.3.1). Catalysed by citrate synthase: gltA (AQ619_08695), AQ619_17250, AQ619_17255.
Step 2: Citrate <=> Isocitrate. Citrate <=> cis-Aconitate + H2O (R01325, EC 4.2.1.3). Catalysed by aconitate hydratase: AQ619_17545. Then: Isocitrate <=> cis-Aconitate + H2O (R01900, EC 4.2.1.3). Catalysed by aconitate hydratase: AQ619_17545. Alternatively: Citrate <=> Isocitrate (R01324, EC 4.2.1.3). Catalysed by aconitate hydratase: AQ619_17545.
Step 3: Isocitrate => 2-Oxoglutarate. Isocitrate + NADP+ <=> Oxalosuccinate + NADPH + H+ (R01899, EC 1.1.1.42). Catalysed by isocitrate dehydrogenase: AQ619_05140. Then: Oxalosuccinate <=> 2-Oxoglutarate + CO2 (R00268, EC 1.1.1.42). Catalysed by isocitrate dehydrogenase: AQ619_05140. Alternatively: Isocitrate + NADP+ <=> 2-Oxoglutarate + CO2 + NADPH + H+ (R00267, EC 1.1.1.42). Catalysed by isocitrate dehydrogenase: AQ619_05140.
Step 4: 2-Oxoglutarate + Enzyme N6-(lipoyl)lysine => [Dihydrolipoyllysine-residue succinyltransferase] S-succinyldihydrolipoyllysine. 2-Oxoglutarate + Thiamin diphosphate <=> 3-Carboxy-1-hydroxypropyl-ThPP + CO2 (R00621, EC 1.2.4.2). Catalysed by 2-oxoglutarate dehydrogenase E1 component: sucA (AQ619_15620). Then: 3-Carboxy-1-hydroxypropyl-ThPP + Enzyme N6-(lipoyl)lysine <=> [Dihydrolipoyllysine-residue succinyltransferase] S-succinyldihydrolipoyllysine + Thiamin diphosphate (R03316, EC 1.2.4.2). Catalysed by 2-oxoglutarate dehydrogenase E1 component: sucA. Alternatively: 2-Oxoglutarate + Enzyme N6-(lipoyl)lysine <=> [Dihydrolipoyllysine-residue succinyltransferase] S-succinyldihydrolipoyllysine + CO2 (R01700, EC 1.2.4.2). Catalysed by 2-oxoglutarate dehydrogenase E1 component: sucA.
Step 5: [Dihydrolipoyllysine-residue succinyltransferase] S-succinyldihydrolipoyllysine <=> Succinyl-CoA + Enzyme N6-(dihydrolipoyl)lysine. Succinyl-CoA + Enzyme N6-(dihydrolipoyl)lysine <=> CoA + [Dihydrolipoyllysine-residue succinyltransferase] S-succinyldihydrolipoyllysine (R02570, EC 2.3.1.61). Catalysed by 2-oxoglutarate dehydrogenase E2 component (dihydrolipoamide succinyltransferase): AQ619_15615.
Step 6: Enzyme N6-(dihydrolipoyl)lysine <=> Enzyme N6-(lipoyl)lysine. Enzyme N6-(dihydrolipoyl)lysine + NAD+ <=> Enzyme N6-(lipoyl)lysine + NADH + H+ (R07618, EC 1.8.1.4). Catalysed by dihydrolipoyl dehydrogenase: AQ619_15590, AQ619_08890.
Step 7: Succinyl-CoA <=> Succinate. ATP + Succinate + CoA <=> ADP + Orthophosphate + Succinyl-CoA (R00405, EC 6.2.1.5). Catalysed by succinyl-CoA synthetase alpha subunit: AQ619_15625; succinyl-CoA synthetase beta subunit: sucC (AQ619_15630).
Step 8: Succinate <=> Fumarate. Quinone + Succinate <=> Hydroquinone + Fumarate (R02164, EC 1.3.5.1). Catalysed by succinate dehydrogenase flavoprotein subunit: AQ619_00615; succinate dehydrogenase iron-sulfur subunit: AQ619_00620; succinate dehydrogenase cytochrome b subunit: AQ619_00605; succinate dehydrogenase membrane anchor subunit: AQ619_00610.
Step 9: Fumarate <=> (S)-Malate. (S)-Malate <=> Fumarate + H2O (R01082, EC 4.2.1.2). Catalysed by fumarate hydratase, class II: fumC (AQ619_11855).
Step 10: (S)-Malate <=> Oxaloacetate. (S)-Malate + NAD+ <=> Oxaloacetate + NADH + H+ (R00342, EC 1.1.1.37). Catalysed by malate dehydrogenase: AQ619_17490.

## Pyruvate oxidation, pyruvate => acetyl-CoA (module M00307, complete in this genome)
Step 1: Pyruvate + Thiamin diphosphate => 2-(alpha-Hydroxyethyl)thiamine diphosphate. Pyruvate + Thiamin diphosphate <=> 2-(alpha-Hydroxyethyl)thiamine diphosphate + CO2 (R00014, EC 1.2.4.1). Catalysed by pyruvate dehydrogenase E1 component subunit alpha: AQ619_08910; pyruvate dehydrogenase E1 component subunit beta: AQ619_08905; pyruvate dehydrogenase E1 component: AQ619_06695.
Step 2: 2-(alpha-Hydroxyethyl)thiamine diphosphate + Enzyme N6-(lipoyl)lysine <=> [Dihydrolipoyllysine-residue acetyltransferase] S-acetyldihydrolipoyllysine + Thiamin diphosphate (R03270, EC 1.2.4.1). Catalysed by pyruvate dehydrogenase E1 component subunit alpha: AQ619_08910; pyruvate dehydrogenase E1 component subunit beta: AQ619_08905; pyruvate dehydrogenase E1 component: AQ619_06695.
Step 3: [Dihydrolipoyllysine-residue acetyltransferase] S-acetyldihydrolipoyllysine <=> Acetyl-CoA + Enzyme N6-(dihydrolipoyl)lysine. Acetyl-CoA + Enzyme N6-(dihydrolipoyl)lysine <=> CoA + [Dihydrolipoyllysine-residue acetyltransferase] S-acetyldihydrolipoyllysine (R02569, EC 2.3.1.12). Catalysed by pyruvate dehydrogenase E2 component (dihydrolipoyllysine-residue acetyltransferase): AQ619_08900.
- Alternative to steps 1-3: Pyruvate => Acetyl-CoA. Pyruvate + CoA + NAD+ <=> Acetyl-CoA + CO2 + NADH + H+ (R00209, EC 1.2.1.104). Catalysed by pyruvate dehydrogenase E1 component subunit alpha: AQ619_08910; pyruvate dehydrogenase E1 component subunit beta: AQ619_08905; pyruvate dehydrogenase E1 component: AQ619_06695; dihydrolipoyl dehydrogenase: AQ619_15590, AQ619_08890; pyruvate dehydrogenase E2 component (dihydrolipoyllysine-residue acetyltransferase): AQ619_08900.
Step 4: Enzyme N6-(dihydrolipoyl)lysine <=> Enzyme N6-(lipoyl)lysine. Reaction R07618 (AQ619_15590, AQ619_08890), as in step 6 of module M00009.

## Further reactions
- Oxaloacetate => Phosphoenolpyruvate. GTP + Oxaloacetate <=> GDP + Phosphoenolpyruvate + CO2 (R00431, EC 4.1.1.32). Catalysed by phosphoenolpyruvate carboxykinase (GTP): AQ619_06565.
- Oxaloacetate => Phosphoenolpyruvate. ITP + Oxaloacetate <=> IDP + Phosphoenolpyruvate + CO2 (R00726, EC 4.1.1.32). Catalysed by phosphoenolpyruvate carboxykinase (GTP): AQ619_06565.

## Modules complete in this genome
- Citrate cycle, first carbon oxidation, oxaloacetate => 2-oxoglutarate (M00010)
- Citrate cycle, second carbon oxidation, 2-oxoglutarate => oxaloacetate (M00011)
- Gluconeogenesis, oxaloacetate => fructose-6P (M00003)
- Citrate cycle (TCA cycle, Krebs cycle) (M00009)
- Pyruvate oxidation, pyruvate => acetyl-CoA (M00307)
